Vitamin B12 metabolism in Aeromonas caviae FDAARGOS 72
Subsystem of AGORA2 Aeromonas caviae FDAARGOS 72, a genome-scale metabolic model of Aeromonas caviae FDAARGOS 72, version 2.01. It holds 12 reactions and 7 genes.

reaction | equation | compartment | EC | gene rule | PMID
adenosylcobinamide-phosphate synthase | adenosyl-cobyric acid + 1-Aminopropan-2-ol + ATP → Adenosyl cobinamide + ADP + H+ + phosphate | cytosol | 6.3.1.10 | Aeromonas_caviae_FDAARGOS_72__.RAST.CDS.39 | -
Adenosyl cobinamide kinase | Adenosyl cobinamide + ATP → Adenosyl cobinamide phosphate + ADP + H+ | cytosol | 2.7.1.156 | - | -
Adenosyl cobinamide phosphate guanyltransferase | Adenosyl cobinamide phosphate + GTP + H+ → Adenosine-GDP-cobinamide + Diphosphate | cytosol | 2.7.1.156 | - | -
Adenosylcobalamin 5-phosphate synthase | Adenosine-GDP-cobinamide + N1-(alpha-D-ribosyl)-5,6-dimethylbenzimidazole → Adenosylcobalamin + GMP + H+ | cytosol | 3.1.3.73 | - | -
Cobinamide adenyltransferase | ATP + Cobinamide + H+ ⇌ Adenosyl cobinamide + triphosphate(5-) | cytosol | 2.5.1.17 | - | -
adenosylcobinamide-phosphate synthase | adenosyl-cobyric acid + D-1-Aminopropan-2-ol O-phosphate + ATP → Adenosyl cobinamide phosphate + ADP + H+ + phosphate | cytosol | 6.3.1.10 | Aeromonas_caviae_FDAARGOS_72__.RAST.CDS.39 | -
Oxygen Independent coproporphyrinogen-III oxidase | 2 S-Adenosyl-L-methionine + Coproporphyrinogen III → 2 CO2 + 2 5-Deoxyadenosine + 2 L-methionine + Protoporphyrinogen IX | cytosol | 1.3.99.22 | Aeromonas_caviae_FDAARGOS_72__.RAST.CDS.2474 | -
protoporphyrinogen oxidase (anaerobic) | 3 Fumarate + Protoporphyrinogen IX → Protoporphyrin + 3 Succinate | cytosol | 1.3.3.4 | Aeromonas_caviae_FDAARGOS_72__.RAST.CDS.2767 | -
alpha-ribazole 5-phosphate phosphatase | N1-(5-Phospho-alpha-D-ribosyl)-5,6-dimethylbenzimidazole + H2O → phosphate + N1-(alpha-D-ribosyl)-5,6-dimethylbenzimidazole | cytosol | 3.1.3.- | - | -
sirohydrochlorin ferrochelatase | Fe2+ + sirohydrochlorin → 3 H+ + Siroheme | cytosol | 2.1.1.107, 1.3.1.76, 4.99.1.4 | Aeromonas_caviae_FDAARGOS_72__.RAST.CDS.3391 or Aeromonas_caviae_FDAARGOS_72__.RAST.CDS.2855 | -
S adenosyl L methionine uroporphyrinogen III C methyltransferase | S-Adenosyl-L-methionine + Uroporphyrinogen III ⇌ S-Adenosyl-L-homocysteine + H+ + Precorrin 1 | cytosol | - | Aeromonas_caviae_FDAARGOS_72__.RAST.CDS.1349 or Aeromonas_caviae_FDAARGOS_72__.RAST.CDS.3391 or Aeromonas_caviae_FDAARGOS_72__.RAST.CDS.2855 or Aeromonas_caviae_FDAARGOS_72__.RAST.CDS.3579 | -
S adenosyl L methionine precorrin 1 C methyltransferase | S-Adenosyl-L-methionine + Precorrin 1 ⇌ S-Adenosyl-L-homocysteine + dihydrosirohydrochlorin | cytosol | - | Aeromonas_caviae_FDAARGOS_72__.RAST.CDS.3391 or Aeromonas_caviae_FDAARGOS_72__.RAST.CDS.2855 or Aeromonas_caviae_FDAARGOS_72__.RAST.CDS.3579 or Aeromonas_caviae_FDAARGOS_72__.RAST.CDS.1349 | -